Steroid biosynthesis - Photinus pyralis (common eastern firefly)
KEGG pathway ppyr00100
Organism: Photinus pyralis (common eastern firefly) (Eukaryotes > Animals > Insects > Coleoptera)
Derived from the reference map by orthology, which does not show that the pathway is active here.
Class: Metabolism > Lipid metabolism

## Reactions
  4,4-Dimethyl-5alpha-cholesta-8,14,24-trien-3beta-ol => 14-Demethyllanosterol. 14-Demethyllanosterol + NADP+ <=> 4,4-Dimethyl-5alpha-cholesta-8,14,24-trien-3beta-ol + NADPH + H+ (R05639, EC 1.3.1.70). Catalysed by Delta14-sterol reductase (lamin-B receptor): 116162785, 116173325.
  Cholesterol <=> Cholesterol ester. Acyl-CoA + Cholesterol <=> CoA + Cholesterol ester (R01461, EC 2.3.1.26). Catalysed by sterol O-acyltransferase: 116177681, 116177682, 116177749, 116177750, 116178333, 116178705, 116178872, 116178989, 116178991.
  Cholesterol ester => Cholesterol. Cholesterol ester + H2O <=> Cholesterol + Fatty acid (R01462, EC 3.1.1.13). Catalysed by lysosomal acid lipase/cholesteryl ester hydrolase: 116161892, 116165577, 116167780, 116169569, 116169708, 116169760, 116170152, 116172425, 116172557, 116174790, 116174791, 116174792, 116180894.

## Compounds on the reference map, across all species
Cholesterol; trans,trans-Farnesyl diphosphate; Squalene; (S)-2,3-Epoxysqualene; 7-Dehydrocholesterol; Lathosterol; Calcidiol; Calcitriol; Ergosterol; Lanosterol; beta-Sitosterol; Campesterol; Desmosterol; Cycloartenol; Obtusifoliol; Cycloeucalenol; Cholesterol ester; Presqualene diphosphate; 5alpha-Cholest-8-en-3beta-ol; Fecosterol; 4alpha-Methylzymosterol; 7-Dehydrodesmosterol; 14-Demethyllanosterol; 24,25-Dihydrolanosterol; Zymosterol; 5alpha-Cholesta-7,24-dien-3beta-ol; Ergosta-5,7,22,24(28)-tetraen-3beta-ol; Vitamin D2; Stigmasterol; Vitamin D3; Secalciferol; Brassicasterol; Isofucosterol; 24-Methylidenecycloartanol; 4,4-Dimethyl-5alpha-cholesta-8,14,24-trien-3beta-ol; 4alpha-Methyl-5alpha-ergosta-8,14,24(28)-trien-3beta-ol; 24-Methylenelophenol; 24-Ethylidenelophenol; 4alpha-Methylfecosterol; Episterol; 5-Dehydroepisterol; 24-Methylenecholesterol; Delta7-Avenasterol; 5-Dehydroavenasterol; 4alpha-Methylzymosterol-4-carboxylate; 3-Keto-4-methylzymosterol; 4,4-Dimethyl-5alpha-cholesta-8-en-3beta-ol; Calcitetrol; 24-epi-Campesterol; 4alpha-Carboxy-5alpha-cholesta-8,24-dien-3beta-ol; 3beta-Hydroxy-4beta,14alpha-dimethyl-9beta,19-cyclo-5alpha-ergost-24(24(1))-en-4alpha-carboxylate; 3beta-Hydroxyergosta-7,24(24(1))-dien-4alpha-carboxylate; 4alpha-Carboxy-stigmasta-7,24(24(1))-dien-3beta-ol; Cycloeucalenone; Episterone; Avenastenone; Zymosterone

## Related pathways
  Terpenoid backbone biosynthesis
